A pathway in Equus caballus.

How the pathway is wired (the order is not curated; it follows the arrows of the diagram):
1. PTK2B => PTK2B (stimulated by NPHP1; PMID 11493697)
2. PTK2B stimulates (MAPK1, MAPK3) (PMID 11493697)
3. NPHP1 binds INVS (PMID 12872123)
4. NPHP1 binds BCAR1:FLNB:FLNA:PTK2B:FLNC complex (PMID 11493697, 10739664)
5. NPHP1 binds RPGRIP1L:NPHP4:NPHP transition zone complex:NPHP1 complex
6. INVS -> Primary cilia of renal tubular cells (PMID 12872123)
7. BCAR1:FLNB:FLNA:PTK2B:FLNC complex -> Establish cell polarity

Members (11): MAPK1, RPGRIP1L, BCAR1, MAPK3, NPHP4, FLNB, FLNA, INVS, PTK2B, FLNC, NPHP1

Pathway name: NPHP1 deletion syndrome
Organism: Equus caballus. WikiPathways WP5399.
This pathway was inferred from Homo sapiens pathway WP5399.gpml (WP5399_r134656) with a 100.0% conversion rate.
Classified as: kidney cell; disease of mental health; nephronophthisis 3; nephronophthisis; ciliopathy; disease pathway; kidney disease

Mutations or loss of NPHP1 cause nephronophthisis (NPHP), a rare genetic disorder. Due to the involvement of NPHP1 in ciliary function and cellular orientation in kidney, the main symptoms of the disorder are found in kidney development and function.  Howevre, as in many ciliopathies, neuronal functions are also affected, causing psychiatric disorders.

Notes on components:
- BCAR1: CAS, CAS1, CASS1, CRKAS, P130Cas
- NPHP transition zone complex: Complex portal
References:
- Otto EA et al. (2003) Mutations in INVS encoding inversin cause nephronophthisis type 2, linking renal cystic disease to the function of primary cilia and left-right axis determination. Nat Genet. PMID 12872123
- Benzing T et al. (2001) Nephrocystin interacts with Pyk2, p130(Cas), and tensin and triggers phosphorylation of Pyk2. Proc Natl Acad Sci U S A. PMID 11493697
- Donaldson JC et al. (2000) Crk-associated substrate p130(Cas) interacts with nephrocystin and both proteins localize to cell-cell contacts of polarized epithelial cells. Exp Cell Res. PMID 10739664